Organism: Arthrobacter wenxiniae. Proteins placed by automatic annotation (unreviewed entries).

Other members. Genes: lspA (G6034_10890, A0A7Y7IHL8)

Pathway: lipoprotein biosynthesis (signal peptide cleavage) (protein modification) in Arthrobacter wenxiniae.
